MapMan bin: Protein homeostasis > ubiquitin-proteasome system > membrane-associated protein degradation > chloroplast-associated protein degradation (CHLORAD) > protein retrotranslocase (SP2)
Species: Brassica napus
Database: MapMan bin assignment (PLAZA 5.0)
Identifier: 19.2.4.3.2
Parent bin: Protein homeostasis > ubiquitin-proteasome system > membrane-associated protein degradation > chloroplast-associated protein degradation (CHLORAD)

Genes assigned to this bin (2):
- C03p68820
- A06p22160
